# Lysine biosynthesis - Bacteroides hominis Tbg-22
KEGG pathway bhom00300
Organism: Bacteroides hominis Tbg-22
The steps and any description are KEGG's general ones. This genome's genes are matched to them by orthology.
Only part of this genome's gene assignments is listed here.
Class: Metabolism > Amino acid metabolism

Lysine biosynthesis, DAP aminotransferase pathway, aspartate => lysine (module M00527, complete in this genome)
(1) L-Aspartate => 4-Phospho-L-aspartate. ATP + L-Aspartate <=> ADP + 4-Phospho-L-aspartate (R00480, EC 2.7.2.4). Catalysed by bifunctional aspartokinase / homoserine dehydrogenase 1: thrA (OXB14_006170).
(2) 4-Phospho-L-aspartate => L-Aspartate 4-semialdehyde. Reaction R02291.
(3) L-Aspartate 4-semialdehyde => (2S,4S)-4-Hydroxy-2,3,4,5-tetrahydrodipicolinate. Reaction R10147.
(4) (2S,4S)-4-Hydroxy-2,3,4,5-tetrahydrodipicolinate => 2,3,4,5-Tetrahydrodipicolinate. 2,3,4,5-Tetrahydrodipicolinate + NAD+ + H2O <=> (2S,4S)-4-Hydroxy-2,3,4,5-tetrahydrodipicolinate + NADH + H+ (R04198, EC 1.17.1.8). Catalysed by 4-hydroxy-tetrahydrodipicolinate reductase: dapB (OXB14_004235). Alternatively: 2,3,4,5-Tetrahydrodipicolinate + NADP+ + H2O <=> (2S,4S)-4-Hydroxy-2,3,4,5-tetrahydrodipicolinate + NADPH + H+ (R04199, EC 1.17.1.8). Catalysed by 4-hydroxy-tetrahydrodipicolinate reductase: dapB.
(5) 2,3,4,5-Tetrahydrodipicolinate <=> LL-2,6-Diaminoheptanedioate. Reaction R07613.
(6) LL-2,6-Diaminoheptanedioate <=> meso-2,6-Diaminoheptanedioate (R02735, EC 5.1.1.7). Catalysed by diaminopimelate epimerase: dapF (OXB14_015125).
(7) meso-2,6-Diaminoheptanedioate => L-Lysine. Reaction R00451.

Further reactions
  L-Homoserine <=> L-Aspartate 4-semialdehyde. L-Homoserine + NAD+ <=> L-Aspartate 4-semialdehyde + NADH + H+ (R01773, EC 1.1.1.3). Catalysed by bifunctional aspartokinase / homoserine dehydrogenase 1: thrA.
  L-Homoserine <=> L-Aspartate 4-semialdehyde. L-Homoserine + NADP+ <=> L-Aspartate 4-semialdehyde + NADPH + H+ (R01775, EC 1.1.1.3). Catalysed by bifunctional aspartokinase / homoserine dehydrogenase 1: thrA.

Modules complete in this genome
  Lysine biosynthesis, DAP aminotransferase pathway, aspartate => lysine (M00527)
